# Burkholderia glumae AU6208

Carbohydrate-active enzymes of this genome, by CAZy family (locus or protein name [GenBank protein]).
Taxonomy ID: 1176514
Lineage: cellular organisms; Bacteria; Pseudomonadati; Pseudomonadota; Betaproteobacteria; Burkholderiales; Burkholderiaceae; Burkholderia; Burkholderia glumae
Glycoside Hydrolases (GH) in 50 proteins; GlycosylTransferases (GT) in 73 proteins; Carbohydrate Esterases (CE) in 7 proteins; Carbohydrate-Binding Modules (CBM) in 13 proteins

GH3
  GQR88_26365 [QHE13721.1]
  GQR88_04270 (NagZ) [QHE09675.1]
GH8
  GQR88_27555 (BcsZ) [QHE13922.1]
GH12
  GQR88_22250 [QHE13013.1]
GH13
  GQR88_20350 (TreS) [QHE12695.1]
  GQR88_20325 (TreY) [QHE12690.1]
GH15
  GQR88_13265 [QHE11286.1]
GH18
  GQR88_19710 [QHE12587.1]
GH19
  GQR88_00195 [QHE08981.1]
GH23
  GQR88_19910 [QHE12624.1]
  GQR88_10040 [QHE10712.1]
  GQR88_05285 [QHE09857.1]
GH23+CBM50+CBM50
  GQR88_03390 [QHE09523.1]
GH24
  GQR88_03005 [QHE09458.1]
GH27+CBM35+CBM35
  GQR88_27335 [QHE14205.1]
GH28
  GQR88_26225 [QHE13694.1]
  GQR88_24480 [QHE14150.1]
  GQR88_24560 [QHE13413.1]
  GQR88_16325 [QHE11816.1]
GH31
  GQR88_18990 [QHE12464.1]
GH33
  GQR88_20545 [QHE12731.1]
GH37
  GQR88_25730 (TreA) [QHE14173.1]
GH42
  GQR88_18895 [QHE14062.1]
  GQR88_00800 [QHE09087.1]
GH53
  GQR88_18905 [QHE12448.1]
GH54+CBM42
  GQR88_23280 [QHE13191.1]
GH55
  GQR88_16145 [QHE11785.1]
GH64
  GQR88_10390 [QHE10774.1]
GH73
  GQR88_10115 (FlgJ) [QHE10727.1]
GH77
  GQR88_20330 (MalQ) [QHE12691.1]
GH102
  GQR88_06960 [QHE10168.1]
GH103
  GQR88_04675 (MltB) [QHE09747.1]
GH104
  GQR88_20880 [QHE12786.1]
GH108
  GQR88_03700 [QHE09578.1]
GH127
  GQR88_19535 [QHE12556.1]
GH135
  GQR88_18615 [QHE14056.1]
GH166+CE21
  GQR88_11685 [QHE12033.1]
  GQR88_22320 [QHE13025.1]
GH176
  GQR88_25790 [QHE13620.1]
GHnc
  GQR88_08825 [QHE10501.1]
  GQR88_24555 [QHE13412.1]
  GQR88_08195 [QHE11987.1]
  GQR88_15620 (MltG) [QHE11696.1]
GHnc+GH13
  GQR88_20355 [QHE12696.1]
GT1
  GQR88_19685 [QHE12583.1]
  GQR88_20135 [QHE12662.1]
GT2
  GQR88_27545 (BcsA) [QHE13921.1]
  GQR88_24910 [QHE13471.1]
  GQR88_27860 [QHE13978.1]
  GQR88_19695 [QHE12584.1]
  GQR88_13390 [QHE11309.1]
  GQR88_13335 [QHE11298.1]
  GQR88_28085 [QHE14017.1]
  GQR88_16265 [QHE12093.1]
  GQR88_28090 [QHE14219.1]
  GQR88_16295 [QHE11810.1]
  GQR88_15790 [QHE11723.1]
  GQR88_05490 [QHE09894.1]
  GQR88_05455 [QHE09887.1]
  GQR88_03635 [QHE09568.1]
  GQR88_05535 [QHE09903.1]
  GQR88_05495 [QHE09895.1]
GT2+GT2
  GQR88_05530 [QHE09902.1]
GT4
  GQR88_22345 [QHE13029.1]
  GQR88_16255 [QHE11803.1]
  GQR88_16285 [QHE11808.1]
  GQR88_24890 [QHE13467.1]
  GQR88_13550 [QHE11338.1]
  GQR88_24895 [QHE13468.1]
  GQR88_11660 [QHE10997.1]
  GQR88_15660 [QHE11701.1]
  GQR88_05505 [QHE09897.1]
  GQR88_05925 [QHE09977.1]
  GQR88_05460 [QHE09888.1]
  GQR88_08370 [QHE10418.1]
  GQR88_05890 [QHE09970.1]
  GQR88_04145 [QHE09657.1]
  GQR88_05895 [QHE09971.1]
GT4+GT2+GT4
  GQR88_05910 [QHE09974.1]
GT4+GT4
  GQR88_23795 [QHE14140.1]
GT5
  GQR88_00535 (GlgA) [QHE09041.1]
GT9
  GQR88_16260 [QHE11804.1]
  GQR88_16275 [QHE11806.1]
  GQR88_11890 (WaaF) [QHE11038.1]
  GQR88_13320 [QHE11295.1]
  GQR88_02665 [QHE09399.1]
  GQR88_05440 (WaaC) [QHE09884.1]
GT19
  GQR88_15140 (LpxB) [QHE11613.1]
GT20
  GQR88_25945 (OtsA) [QHE13645.1]
  GQR88_25395 (OtsA) [QHE13556.1]
  GQR88_12920 (OtsA) [QHE11226.1]
  GQR88_04155 (OtsA) [QHE09659.1]
GT21
  GQR88_18665 [QHE12411.1]
  GQR88_04100 [QHE09648.1]
GT28
  GQR88_06845 (MurG) [QHE10150.1]
GT30
  GQR88_05430 [QHE09882.1]
GT41
  GQR88_08415 [QHE10426.1]
GT51
  GQR88_15340 [QHE11649.1]
  GQR88_21955 (PbpC) [QHE14109.1]
  GQR88_27965 [QHE14216.1]
  GQR88_06585 (MtgA) [QHE10100.1]
  GQR88_07695 [QHE10300.1]
GT60
  GQR88_17605 [QHE12232.1]
GT83
  GQR88_15805 [QHE11726.1]
GT104
  GQR88_04255 (EarP) [QHE09672.1]
GT107+GT107
  GQR88_05930 [QHE09978.1]
GT111+GT8
  GQR88_13375 [QHE11306.1]
GT119
  GQR88_06850 (FtsW) [QHE10151.1]
  GQR88_09660 (RodA) [QHE10641.1]
GT121
  GQR88_13325 [QHE11296.1]
GT140
  GQR88_12990 [QHE11239.1]
GTnc
  GQR88_24905 [QHE13470.1]
  GQR88_16220 [QHE11796.1]
  GQR88_13330 [QHE11297.1]
  GQR88_05510 [QHE09898.1]
CE4
  GQR88_15270 (PuuE) [QHE11636.1]
CE8
  GQR88_26215 [QHE13692.1]
CE9
  GQR88_10915 (NagA) [QHE12019.1]
CE11
  GQR88_06810 [QHE10143.1]
  GQR88_05850 [QHE09964.1]
CBM32+GH29+CBM13
  GQR88_19575 [QHE14073.1]
CBM48+GH13
  GQR88_24485 (GlgX) [QHE14151.1]
  GQR88_20335 (TreZ) [QHE12692.1]
  GQR88_20340 (GlgX) [QHE12693.1]
  GQR88_20345 (GlgB) [QHE12694.1]
CBM50
  GQR88_22695 [QHE13091.1]
  GQR88_24170 [QHE13343.1]
  GQR88_15955 [QHE12086.1]
  GQR88_03080 [QHE09468.1]